Organism: Candidatus Phycosocius bacilliformis. Proteins placed by automatic annotation (unreviewed entries).

Member: anhydro-N-acetylmuramic acid kinase (EC 2.7.1.170). Genes: anmK (PbB2_02605, A0A2P2ECY6)
  1,6-anhydro-N-acetyl-beta-muramate + ATP + H2O = N-acetyl-D-muramate 6-phosphate + ADP + H(+) [RHEA:24952]

Pathway: peptidoglycan recycling (cell wall biogenesis) in Candidatus Phycosocius bacilliformis.
